Organism: Prevotella denticola CRIS 18C-A. Proteins placed by automatic annotation (unreviewed entries).

Sub-pathway: 7,8-dihydroneopterin triphosphate from GTP
Step 1 of 1: GTP cyclohydrolase I (EC 3.5.4.16). Genes: folE (HMPREF9303_0297, F0H5L0)
  GTP + H2O = 7,8-dihydroneopterin 3'-triphosphate + formate + H(+) [RHEA:17473]

Pathway: 7,8-dihydroneopterin triphosphate biosynthesis (cofactor biosynthesis) in Prevotella denticola CRIS 18C-A.
